Organism: Corynebacterium callunae DSM 20147. Proteins placed by automatic annotation (unreviewed entries).

Member: coproporphyrinogen III oxidase (coproporphyrin-forming) (EC 1.3.3.15). Genes: H924_01885 (M1TNC7)
  coproporphyrinogen III + 3 O2 = coproporphyrin III + 3 H2O2 [RHEA:43436]
Member: coproporphyrin ferrochelatase (EC 4.99.1.9). Genes: hemH (H924_07010, M1TRB2)
  Fe-coproporphyrin III + 2 H(+) = coproporphyrin III + Fe(2+) [RHEA:49572]

Pathway: protoheme biosynthesis (porphyrin-containing compound metabolism) in Corynebacterium callunae DSM 20147.
